Organism: Helicobacter macacae MIT 99-5501. Proteins placed by automatic annotation (unreviewed entries).

Sub-pathway: N(2)-acetyl-L-ornithine from L-glutamate
Step 1 of 4: amino-acid N-acetyltransferase (EC 2.3.1.1); glutamate N-acetyltransferase (EC 2.3.1.35). Genes: argJ (HMPREF2086_01976, V8C5D8)
  L-glutamate + acetyl-CoA = N-acetyl-L-glutamate + CoA + H(+) [RHEA:24292]
  N(2)-acetyl-L-ornithine + L-glutamate = N-acetyl-L-glutamate + L-ornithine [RHEA:15349]
Step 2 of 4: acetylglutamate kinase (EC 2.7.2.8). Genes: argB (HMPREF2086_00416, V8CED1)
  N-acetyl-L-glutamate + ATP = N-acetyl-L-glutamyl 5-phosphate + ADP [RHEA:14629]
Step 3 of 4: N-acetyl-gamma-glutamyl-phosphate reductase (EC 1.2.1.38). Genes: argC (HMPREF2086_01978, V8C591)
  N-acetyl-L-glutamate 5-semialdehyde + phosphate + NADP(+) = N-acetyl-L-glutamyl 5-phosphate + NADPH + H(+) [RHEA:21588]
Step 4 of 4: acetylornithine transaminase (EC 2.6.1.11). Genes: argD (HMPREF2086_00417, V8CDA7)
  N(2)-acetyl-L-ornithine + 2-oxoglutarate = N-acetyl-L-glutamate 5-semialdehyde + L-glutamate [RHEA:18049]

Sub-pathway: carbamoyl phosphate from bicarbonate
Step 1 of 1: carbamoyl-phosphate synthase (glutamine-hydrolyzing) (EC 6.3.5.5). Genes: carA (HMPREF2086_00529, V8CCW0)
  hydrogencarbonate + L-glutamine + 2 ATP + H2O = carbamoyl phosphate + L-glutamate + 2 ADP + phosphate + 2 H(+) [RHEA:18633]
  L-glutamine + H2O = L-glutamate + NH4(+) [RHEA:15889]
Step 1 of 1: carbamoyl-phosphate synthase (glutamine-hydrolyzing) (EC 6.3.5.5); carbamoyl-phosphate synthase (ammonia) (EC 6.3.4.16). Genes: carB (HMPREF2086_00521, V8CEM2)
  hydrogencarbonate + L-glutamine + 2 ATP + H2O = carbamoyl phosphate + L-glutamate + 2 ADP + phosphate + 2 H(+) [RHEA:18633]
  hydrogencarbonate + NH4(+) + 2 ATP = carbamoyl phosphate + 2 ADP + phosphate + 2 H(+) [RHEA:18029]

Sub-pathway: L-arginine from L-ornithine and carbamoyl phosphate
Step 2 of 3: argininosuccinate synthase (EC 6.3.4.5). Genes: argG (HMPREF2086_01404, V8C864)
  L-citrulline + L-aspartate + ATP = 2-(N(omega)-L-arginino)succinate + AMP + diphosphate + H(+) [RHEA:10932]
Step 3 of 3: argininosuccinate lyase (EC 4.3.2.1). Genes: argH (HMPREF2086_01737, V8C879)
  2-(N(omega)-L-arginino)succinate = fumarate + L-arginine [RHEA:24020]

Pathway: L-arginine biosynthesis (amino-acid biosynthesis) in Helicobacter macacae MIT 99-5501.
